A KEGG organism pathway
Organism: Noviherbaspirillum sp. UKPF54 (Prokaryotes > Bacteria > Betaproteobacteria > Noviherbaspirillum)
The steps and any description are KEGG's general ones. This genome's genes are matched to them by orthology.

[Reaction sequence 1]
Step 1: D-Fructose 6-phosphate => D-Glucosamine 6-phosphate. L-Glutamine + D-Fructose 6-phosphate <=> L-Glutamate + D-Glucosamine 6-phosphate (R00768, EC 2.6.1.16). Catalysed by glutamine---fructose-6-phosphate transaminase (isomerizing): glmS (FAY22_20435).
Step 2: D-Glucosamine 6-phosphate <=> alpha-D-Glucosamine 1-phosphate. alpha-D-Glucosamine 1-phosphate <=> D-Glucosamine 6-phosphate (R02060, EC 5.4.2.10). Catalysed by phosphoglucosamine mutase: glmM (FAY22_10435).
Step 3: alpha-D-Glucosamine 1-phosphate => N-Acetyl-alpha-D-glucosamine 1-phosphate. Acetyl-CoA + alpha-D-Glucosamine 1-phosphate <=> CoA + N-Acetyl-alpha-D-glucosamine 1-phosphate (R05332, EC 2.3.1.157). Catalysed by bifunctional UDP-N-acetylglucosamine pyrophosphorylase / glucosamine-1-phosphate N-acetyltransferase: glmU (FAY22_20445).
Step 4: N-Acetyl-alpha-D-glucosamine 1-phosphate => UDP-N-acetyl-alpha-D-glucosamine. UTP + N-Acetyl-alpha-D-glucosamine 1-phosphate <=> Diphosphate + UDP-N-acetyl-alpha-D-glucosamine (R00416, EC 2.7.7.23). Catalysed by bifunctional UDP-N-acetylglucosamine pyrophosphorylase / glucosamine-1-phosphate N-acetyltransferase: glmU.
Step 5: UDP-N-acetyl-alpha-D-glucosamine => UDP-N-acetyl-3-(1-carboxyvinyl)-D-glucosamine. Phosphoenolpyruvate + UDP-N-acetyl-alpha-D-glucosamine <=> UDP-N-acetyl-3-(1-carboxyvinyl)-D-glucosamine + Orthophosphate (R00660, EC 2.5.1.7). Catalysed by UDP-N-acetylglucosamine 1-carboxyvinyltransferase: murA (FAY22_21015).
Step 6: UDP-N-acetyl-3-(1-carboxyvinyl)-D-glucosamine => UDP-N-acetylmuramate. UDP-N-acetylmuramate + NAD+ <=> UDP-N-acetyl-3-(1-carboxyvinyl)-D-glucosamine + NADH + H+ (R03191, EC 1.3.1.98). Catalysed by UDP-N-acetylmuramate dehydrogenase: murB (FAY22_11275). Alternatively: UDP-N-acetylmuramate + NADP+ <=> UDP-N-acetyl-3-(1-carboxyvinyl)-D-glucosamine + NADPH + H+ (R03192, EC 1.3.1.98). Catalysed by UDP-N-acetylmuramate dehydrogenase: murB.

[Reaction sequence 2]
Step 1: 1,6-Anhydro-N-acetyl-beta-muramate => N-Acetylmuramic acid 6-phosphate. ATP + 1,6-Anhydro-N-acetyl-beta-muramate + H2O <=> ADP + N-Acetylmuramic acid 6-phosphate (R12755, EC 2.7.1.170). Catalysed by anhydro-N-acetylmuramic acid kinase: FAY22_21505.
Step 2: N-Acetylmuramic acid 6-phosphate => N-Acetylmuramate. N-Acetylmuramic acid 6-phosphate + H2O <=> N-Acetylmuramate + Orthophosphate (R11785, EC 3.1.3.105). Catalysed by N-acetyl-D-muramate 6-phosphate phosphatase: FAY22_12720.
Step 3: N-Acetylmuramate => N-Acetylmuramic acid alpha-1-phosphate. N-Acetylmuramate + ATP <=> N-Acetylmuramic acid alpha-1-phosphate + ADP (R11024, EC 2.7.1.221). Catalysed by N-acetylmuramate 1-kinase: FAY22_00075.
Step 4: N-Acetylmuramic acid alpha-1-phosphate => UDP-N-acetylmuramate. N-Acetylmuramic acid alpha-1-phosphate + UTP <=> UDP-N-acetylmuramate + Diphosphate (R11025, EC 2.7.7.99). Catalysed by N-acetyl-alpha-D-muramate 1-phosphate uridylyltransferase: FAY22_00070.

[Reaction sequence 3]
Step 1: alpha-D-Glucose => alpha-D-Glucose 6-phosphate. ATP + alpha-D-Glucose <=> ADP + alpha-D-Glucose 6-phosphate (R01786, EC 2.7.1.2). Catalysed by glucokinase: FAY22_08410.
Step 2: alpha-D-Glucose 6-phosphate <=> D-Glucose 1-phosphate. D-Glucose 1-phosphate <=> alpha-D-Glucose 6-phosphate (R00959, EC 5.4.2.2). Catalysed by phosphomannomutase / phosphoglucomutase: FAY22_13290, FAY22_05580.
Step 3: D-Glucose 1-phosphate <=> UDP-glucose. UTP + D-Glucose 1-phosphate <=> Diphosphate + UDP-glucose (R00289, EC 2.7.7.9). Catalysed by UTP--glucose-1-phosphate uridylyltransferase: galU (FAY22_03105), galU (FAY22_06265).

[Reaction sequence 4]
Step 1: D-Fructose 6-phosphate <=> D-Mannose 6-phosphate. D-Mannose 6-phosphate <=> D-Fructose 6-phosphate (R00772, EC 5.3.1.8). Catalysed by mannose-1-phosphate guanylyltransferase / mannose-6-phosphate isomerase: FAY22_13425.
Step 2: D-Mannose 6-phosphate <=> D-Mannose 1-phosphate (R01818, EC 5.4.2.8). Catalysed by phosphomannomutase / phosphoglucomutase: FAY22_13290, FAY22_05580.
Step 3: D-Mannose 1-phosphate <=> GDP-mannose. GTP + D-Mannose 1-phosphate <=> Diphosphate + GDP-mannose (R00885, EC 2.7.7.13). Catalysed by mannose-1-phosphate guanylyltransferase / mannose-6-phosphate isomerase: FAY22_13425.

[Reaction sequence 5]
Step 1: UDP-glucose <=> UDP-alpha-D-galactose (R00291, EC 5.1.3.2). Catalysed by UDP-glucose 4-epimerase: FAY22_19855, galE (FAY22_05590).
Step 2: UDP-alpha-D-galactose <=> UDP-alpha-D-galactofuranose (R00505, EC 5.4.99.9). Catalysed by UDP-galactopyranose mutase: FAY22_03115.

[Reaction sequence 6 (genes listed for only part of it)]
Step 1: UDP-glucose => UDP-glucuronate. UDP-glucose + H2O + 2 NAD+ <=> UDP-glucuronate + 2 NADH + 2 H+ (R00286, EC 1.1.1.22). Catalysed by UDPglucose 6-dehydrogenase: FAY22_12645.
Step 2: UDP-glucuronate => UDP-D-xylose. UDP-glucuronate <=> UDP-D-xylose + CO2 (R01384, EC 4.1.1.35). Catalysed by UDP-glucuronate decarboxylase: FAY22_03245.
Step 3: UDP-D-xylose <=> UDP-L-arabinose. Reaction R01473. No gene is listed for this step.

[Further reactions]
UDP-N-acetyl-alpha-D-glucosamine <=> UDP-N-acetyl-D-galactosamine (R00418, EC 5.1.3.7). Catalysed by UDP-N-acetylglucosamine/UDP-N-acetyl-alpha-D-glucosaminouronate 4-epimerase: FAY22_14225.
UDP-N-acetyl-alpha-D-glucosamine <=> UDP-N-acetyl-D-mannosamine (R00420, EC 5.1.3.14). Catalysed by UDP-N-acetylglucosamine 2-epimerase (non-hydrolysing): FAY22_13310, FAY22_14100.
N-Acetyl-D-glucosamine => N-Acetyl-alpha-D-glucosamine 1-phosphate. N-Acetyl-D-glucosamine + ATP <=> N-Acetyl-alpha-D-glucosamine 1-phosphate + ADP (R08968, EC 2.7.1.162, 2.7.1.-). Catalysed by N-acetylmuramate 1-kinase: FAY22_00075.
Chitobiose => N-Acetyl-D-glucosamine. Chitobiose + H2O <=> 2 N-Acetyl-D-glucosamine (R00022, EC 3.2.1.52). Catalysed by beta-N-acetylhexosaminidase: nagZ (FAY22_05890).
alpha-D-Glucose 6-phosphate <=> beta-D-Fructose 6-phosphate (R02740, EC 5.3.1.9). Catalysed by glucose-6-phosphate isomerase: FAY22_04555.
alpha-D-Glucose 6-phosphate <=> D-Fructose 6-phosphate (R13199, EC 5.3.1.9). Catalysed by glucose-6-phosphate isomerase: FAY22_04555.
D-Glucose 1-phosphate <=> CDP-glucose. CTP + D-Glucose 1-phosphate <=> Diphosphate + CDP-glucose (R00956, EC 2.7.7.33). Catalysed by glucose-1-phosphate cytidylyltransferase: rfbF (FAY22_09130).
UDP-L-arabinose <=> UDP-L-arabinofuranose (R09009, EC 5.4.99.9). Catalysed by UDP-galactopyranose mutase: FAY22_03115.
D-Mannose => D-Mannose 6-phosphate. Protein N(pi)-phospho-L-histidine + D-Mannose <=> Protein histidine + D-Mannose 6-phosphate (R02630, EC 2.7.1.191). Catalysed by mannose PTS system EIIA component: FAY22_15360.
GDP-L-fucose <=> GDP-4-dehydro-6-deoxy-D-mannose. GDP-L-fucose + NADP+ <=> GDP-4-dehydro-6-deoxy-D-mannose + NADPH + H+ (R05692, EC 1.1.1.271). Catalysed by GDP-L-fucose synthase: FAY22_05685.

[Other genes on the map]
FAY22_12120: nucleotide sugar dehydrogenase [K13015; EC 1.1.1.136]
FAY22_12115: Gfo/Idh/MocA family oxidoreductase [K13020; EC 1.1.1.335]
FAY22_12105: DegT/DnrJ/EryC1/StrS family aminotransferase [K13017; EC 2.6.1.98]
FAY22_12110: N-acetyltransferase [K13018; EC 2.3.1.201]
FAY22_14230: nucleotide sugar dehydrogenase [K02474; EC 1.1.1.136, 1.1.1.-]
FAY22_05325: glycosyltransferase [K10012; EC 2.4.2.53]
FAY22_05310: xylanase [K13014; EC 3.5.1.-]
gmd (FAY22_13420): GDP-mannose 4,6-dehydratase [K01711; EC 4.2.1.47]
rfbG (FAY22_09135): CDP-glucose 4,6-dehydratase [K01709; EC 4.2.1.45]
FAY22_11965: CDP-6-deoxy-delta-3,4-glucoseen reductase [K00523; EC 1.17.1.1]

[Compounds on the reference map, across all species]
UDP-glucose; D-Glucose; UDP-N-acetyl-alpha-D-glucosamine; UDP-alpha-D-galactose; D-Fructose 6-phosphate; D-Fructose; GDP-mannose; D-Glucose 1-phosphate; CMP-N-acetylneuraminate; N-Acetyl-D-glucosamine; D-Mannose; UDP-glucuronate; D-Xylose; UDP-D-xylose; D-Glucuronate; UDP-N-acetyl-D-galactosamine; D-Arabinose; L-Arabinose; alpha-D-Glucose; N-Acetylneuraminate; D-Mannose 6-phosphate; GDP-L-fucose; D-Glucosamine; D-Galacturonate; D-Glucosamine 6-phosphate; N-Acetyl-D-glucosamine 6-phosphate; GDP-glucose; alpha-D-Galactose 1-phosphate; Chitin; ADP-glucose; CDP-glucose; UDP-D-galacturonate; D-Mannose 1-phosphate; N-Acetyl-D-mannosamine; alpha-D-Glucose 6-phosphate; Pectin; Chitosan; UDP-L-arabinose; GDP-D-mannuronate; alpha-D-Galactose; Ferricytochrome b5; Ferrocytochrome b5; L-Fucose; UDP-N-acetylmuramate; N-Acetyl-D-galactosamine; UDP-N-acetyl-D-mannosamine; CDP-4-dehydro-6-deoxy-D-glucose; GDP-4-dehydro-6-deoxy-D-mannose; UDP-apiose; Chitobiose; CDP-abequose; UDP-L-rhamnose; GDP-L-galactose; 1,4-beta-D-Xylan; Arabinan; N-Acetylmuramate; GDP-6-deoxy-D-talose; L-Fucose 1-phosphate; GDP-6-deoxy-D-mannose; N-Glycoloyl-neuraminate; CDP-3,6-dideoxy-D-glucose; CDP-3,6-dideoxy-D-mannose; CMP-N-glycoloylneuraminate; UDP-alpha-D-galactofuranose; beta-L-Arabinose 1-phosphate; 1-Phospho-alpha-D-galacturonate; UDP-4-dehydro-6-deoxy-D-glucose; N-Acetyl-D-mannosamine 6-phosphate; CDP-4-dehydro-3,6-dideoxy-D-glucose; N-Acetyl-alpha-D-glucosamine 1-phosphate; UDP-N-acetyl-2-amino-2-deoxy-D-glucuronate; UDP-2-acetamido-4-dehydro-2,6-dideoxyglucose; UDP-2-acetamido-4-amino-2,4,6-trideoxy-alpha-D-glucose; UDP-N-acetyl-3-(1-carboxyvinyl)-D-glucosamine; D-Glucuronate 1-phosphate; D-Glucosaminide; alpha-D-Glucosamine 1-phosphate; UDP-N-acetyl-D-mannosaminouronate; N-Acetylneuraminate 9-phosphate; D-Galactosamine 6-phosphate; UDP-6-sulfoquinovose; UDP-N-acetyl-D-galactosaminuronic acid; GDP-L-gulose; UDP-L-Ara4N; UDP-L-Ara4FN; UDP-L-Ara4O; Undecaprenyl phosphate alpha-L-Ara4FN; Undecaprenyl phosphate alpha-L-Ara4N; alpha-D-Arabinopyranose 1-phosphate; N-Acetylmuramic acid 6-phosphate; GDP-D-arabinopyranose; CDP-4-dehydro-3,6-dideoxy-D-glucose epimer; CDP-ascarylose; UDP-4-keto-rhamnose; N-Acetyl-alpha-D-galactosamine 1-phosphate; UDP-L-arabinofuranose; UDP-2,3-diacetamido-2,3-dideoxy-alpha-D-glucuronate; UDP-2,3-diacetamido-2,3-dideoxy-alpha-D-mannuronate; 1,6-Anhydro-N-acetyl-beta-muramate; UDP-2-acetamido-2,6-dideoxy-beta-L-arabino-hexos-4-ulose; UDP-4-amino-4,6-dideoxy-N-acetyl-beta-L-altrosamine; UDP-2,4-bis(acetamido)-2,4,6-trideoxy-beta-L-altropyranose; 2,4-Bis(acetamido)-2,4,6-trideoxy-beta-L-altropyranose; Pseudaminic acid; CMP-pseudaminic acid; UDP-N,N'-diacetylbacillosamine; UDP-2-acetamido-3-amino-2,3-dideoxy-alpha-D-glucuronate; UDP-2-acetamido-2-deoxy-alpha-D-ribo-hex-3-uluronate; N,N'-Diacetyllegionaminate; CMP-N,N'-diacetyllegionaminate; 2,4-Diacetamido-2,4,6-trideoxy-D-mannopyranose; GDP-4-amino-4,6-dideoxy-alpha-D-mannose; GDP-4-acetamido-4,6-dideoxy-alpha-D-mannose; 3-Deoxy-D-glycero-D-galacto-non-2-ulopyranosonate; N-Acetylmuramic acid alpha-1-phosphate; 3-Deoxy-D-glycero-D-galacto-non-2-ulopyranosonate 9-phosphate; CMP-3-deoxy-D-glycero-D-galacto-non-2-ulopyranosonate; alpha-D-Galactosamine 1-phosphate

The pathway described above: Amino sugar and nucleotide sugar metabolism - Noviherbaspirillum sp. UKPF54
KEGG pathway nok00520
Class: Metabolism > Carbohydrate metabolism

[Modules complete in this genome]
UDP-Glc biosynthesis, Glc => UDP-Glc (M00549)
UDP-GlcNAc biosynthesis, prokaryotes, Fru-6P => UDP-GlcNAc (M00909)
UDP-MurNAc biosynthesis, Fru-6P => UDP-MurNAc (M00995)
UDP-MurNAc biosynthesis, anhMurNAc => UDP-MurNAc (M00996)
UDP-Galf biosynthesis, UDP-Glc => UDP-Galf (M01004)
GDP-Man biosynthesis, Fru-6P => GDP-Man (M01000)

[Related pathways]
Glycolysis / Gluconeogenesis; Pentose and glucuronate interconversions; Fructose and mannose metabolism; Galactose metabolism; Ascorbate and aldarate metabolism; Starch and sucrose metabolism; Polyketide sugar unit biosynthesis; Acarbose and validamycin biosynthesis; Lipopolysaccharide biosynthesis; Peptidoglycan biosynthesis
